N(7)-methylguanine-tRNA biosynthesis in Fuscibacter oryzae

Class: tRNA modification. Proteins placed by automatic annotation (unreviewed entries).

Member: tRNA (guanine(46)-N(7))-methyltransferase (EC 2.1.1.33). Genes: trmB (JI744_17230, A0A8J7MZQ7)
  guanosine(46) in tRNA + S-adenosyl-L-methionine = N(7)-methylguanosine(46) in tRNA + S-adenosyl-L-homocysteine [RHEA:42708]
